L-arabinose degradation via L-ribulose in Salinibacterium xinjiangense

Class: Carbohydrate degradation. Proteins placed by automatic annotation (unreviewed entries).

Sub-pathway: D-xylulose 5-phosphate from L-arabinose (bacterial route)
Step 1 of 3: L-arabinose isomerase (EC 5.3.1.4). Genes: araA (SAMN06296378_1188, A0A2C8ZAE2)
  beta-L-arabinopyranose = L-ribulose [RHEA:14821]
